Glycolysis in Trichosporon asahii var. asahii CBS 8904

Class: Carbohydrate degradation. Proteins placed by automatic annotation (unreviewed entries).

Sub-pathway: D-glyceraldehyde 3-phosphate and glycerone phosphate from D-glucose
Step 2 of 4: glucose-6-phosphate isomerase (EC 5.3.1.9). Genes: pgi (A1Q2_03902, K1WKL3)
  alpha-D-glucose 6-phosphate = beta-D-fructose 6-phosphate [RHEA:11816]
Step 4 of 4: fructose-bisphosphate aldolase (EC 4.1.2.13). Genes: A1Q2_06833 (K1VQ79), A1Q2_01648 (K1VX47)
  beta-D-fructose 1,6-bisphosphate = D-glyceraldehyde 3-phosphate + dihydroxyacetone phosphate [RHEA:14729]

Sub-pathway: D-glyceraldehyde 3-phosphate from glycerone phosphate
Step 1 of 1: triose-phosphate isomerase (EC 5.3.1.1). Genes: A1Q2_03233 (K1W079)
  D-glyceraldehyde 3-phosphate = dihydroxyacetone phosphate [RHEA:18585]

Sub-pathway: pyruvate from D-glyceraldehyde 3-phosphate
Step 1 of 5: glyceraldehyde-3-phosphate dehydrogenase (NAD(P)(+)) (phosphorylating) (EC 1.2.1.59). Genes: A1Q2_00952 (K1VYV7)
  D-glyceraldehyde 3-phosphate + phosphate + NADP(+) = (2R)-3-phospho-glyceroyl phosphate + NADPH + H(+) [RHEA:10296]
Step 1 of 5: glyceraldehyde-3-phosphate dehydrogenase (phosphorylating) (EC 1.2.1.12); glyceraldehyde-3-phosphate dehydrogenase (NAD(P)(+)) (phosphorylating) (EC 1.2.1.59). Genes: A1Q2_01752 (K1W4V8)
  D-glyceraldehyde 3-phosphate + phosphate + NAD(+) = (2R)-3-phospho-glyceroyl phosphate + NADH + H(+) [RHEA:10300]
Step 3 of 5: phosphoglycerate mutase (2,3-diphosphoglycerate-dependent) (EC 5.4.2.11); phosphoglycerate mutase (2,3-diphosphoglycerate-independent) (EC 5.4.2.12). Genes: A1Q2_01166 (K1VK25)
  (2R)-2-phosphoglycerate = (2R)-3-phosphoglycerate [RHEA:15901]
Step 4 of 5: phosphopyruvate hydratase (EC 4.2.1.11). Genes: A1Q2_06431 (K1VJ96)
  (2R)-2-phosphoglycerate = phosphoenolpyruvate + H2O [RHEA:10164]
Step 5 of 5: pyruvate kinase (EC 2.7.1.40). Genes: A1Q2_05979 (K1VKJ0)
  pyruvate + ATP = phosphoenolpyruvate + ADP + H(+) [RHEA:18157]

Not placed at a step:
Other members. Genes: A1Q2_03857 (K1WKG3)
